Carbohydrate-active enzymes of one genome, by CAZy family (locus or protein name [GenBank protein]).
Glycoside Hydrolases (GH) in 28 proteins; GlycosylTransferases (GT) in 53 proteins; Polysaccharide Lyases (PL) in 1 proteins; Carbohydrate Esterases (CE) in 12 proteins; Auxiliary Activitys (AA) in 2 proteins; Carbohydrate-Binding Modules (CBM) in 13 proteins

GH4
  H9401_5189 [AFH86573.1]
GH8
  H9401_2546 [AFH83932.1]
GH13
  H9401_3377 [AFH84763.1]
  H9401_0602 [AFH81988.1]
  H9401_0349 [AFH81735.1]
  H9401_1095 [AFH82481.1]
  H9401_4033 [AFH85419.1]
GH18
  H9401_3668 [AFH85054.1]
GH18+CBM2
  H9401_0364 [AFH81750.1]
GH18+CE4+GT2
  H9401_3313 [AFH84699.1]
GH23
  H9401_1613 [AFH82999.1]
  H9401_5582 [AFH86967.1]
  H9401_5688 [AFH87073.1]
GH25
  H9401_2675 [AFH84061.1]
  H9401_0459 [AFH81845.1]
  H9401_3331 [AFH84717.1]
GH32
  H9401_0719 [AFH82105.1]
GH73
  H9401_1717 [AFH83103.1]
GH113
  H9401_3164 [AFH84550.1]
GH126
  H9401_5203 [AFH86587.1]
GH170
  H9401_0787 [AFH82173.1]
  H9401_0752 [AFH82138.1]
  H9401_0758 [AFH82144.1]
GT1
  H9401_1977 [AFH83363.1]
  H9401_2513 [AFH83899.1]
GT2
  H9401_1600 (probable fragment) [AFH82986.1]
  H9401_5599 [AFH86984.1]
  H9401_2162 [AFH83548.1]
  H9401_1150 [AFH82536.1]
  H9401_0263 (fragment) [AFH81649.1]
  H9401_1521 [AFH82907.1]
  H9401_5427 [AFH86811.1]
  H9401_5221 [AFH86605.1]
  H9401_1607 (probable fragment) [AFH82993.1]
  H9401_1146 [AFH82532.1]
  H9401_2882 (fragment) [AFH84268.1]
  H9401_3317 (fragment) [AFH84703.1]
  H9401_5421 (fragment) [AFH86805.1]
  H9401_3316 (short fragment) [AFH84702.1]
GT2+GT2
  H9401_0477 [AFH81863.1]
  H9401_2885 [AFH84271.1]
  H9401_3405 [AFH84791.1]
  H9401_0481 [AFH81867.1]
  H9401_2883 (fragment) [AFH84269.1]
  H9401_2887 [AFH84273.1]
GT4
  H9401_0264 [AFH81650.1]
  H9401_1465 [AFH82851.1]
  H9401_5414 [AFH86798.1]
  H9401_5257 (fragment) [AFH86641.1]
  H9401_1522 [AFH82908.1]
  H9401_4790 (fragment) [AFH86176.1]
  H9401_5260 (fragment) [AFH86644.1]
  H9401_5261 (fragment) [AFH86645.1]
  H9401_5262 (fragment) [AFH86646.1]
GT4+GT4
  H9401_5256 [AFH86640.1]
GT5
  H9401_4889 [AFH86275.1]
GT26
  H9401_2737 [AFH84123.1]
  H9401_5413 [AFH86797.1]
GT28
  H9401_3860 [AFH85246.1]
  H9401_4270 [AFH85656.1]
  H9401_0484 (fragment) [AFH81870.1]
GT35
  H9401_4888 [AFH86274.1]
GT51
  H9401_1385 [AFH82771.1]
  H9401_2225 [AFH83611.1]
  H9401_5364 [AFH86748.1]
  H9401_1010 [AFH82396.1]
  H9401_1479 [AFH82865.1]
  H9401_0515 [AFH81901.1]
GT119
  H9401_3861 [AFH85247.1]
  H9401_3965 [AFH85351.1]
  H9401_4177 [AFH85563.1]
  H9401_1145 [AFH82531.1]
GT121
  H9401_1520 [AFH82906.1]
GTnc
  H9401_3401 (fragment) [AFH84787.1]
  H9401_1605 [AFH82991.1]
PLnc
  H9401_5255 [AFH86639.1]
CE4
  H9401_1874 [AFH83260.1]
  H9401_3497 [AFH84883.1]
  H9401_5184 [AFH86568.1]
  H9401_3756 [AFH85142.1]
  H9401_1736 [AFH83122.1]
  H9401_0404 [AFH81790.1]
  H9401_1859 [AFH83245.1]
  H9401_0143 [AFH81529.1]
  H9401_2806 [AFH84192.1]
CE9
  H9401_4074 [AFH85460.1]
CE14
  H9401_1464 [AFH82850.1]
AA10
  H9401_2696 [AFH84082.1]
AA10+CBM5
  H9401_2663 [AFH84049.1]
CBM34+GH13
  H9401_4032 [AFH85418.1]
CBM41+CBM48+GH13
  H9401_2600 [AFH83986.1]
CBM48+GH13
  H9401_4892 [AFH86278.1]
CBM50
  H9401_4445 (probable fragment) [AFH85831.1]
  H9401_1409 [AFH82795.1]
CBM50+CBM50
  H9401_3707 [AFH85093.1]
CBM50+CBM50+GH18
  H9401_3487 [AFH84873.1]
CBM68+CBM48+GH13
  H9401_4727 [AFH86113.1]
CBM92
  H9401_3130 [AFH84516.1]

Together, these records describe Bacillus anthracis str. H9401.